L-asparagine biosynthesis in Oreocharis arfaki

Class: Amino-acid biosynthesis. Proteins placed by automatic annotation (unreviewed entries).

Sub-pathway: L-asparagine from L-aspartate (L-Gln route)
Step 1 of 1: asparagine synthase (glutamine-hydrolyzing) (EC 6.3.5.4). Genes: Asns (OREARF_R06539, A0A7K6JV49)
  L-aspartate + L-glutamine + ATP + H2O = L-asparagine + L-glutamate + AMP + diphosphate + H(+) [RHEA:12228]
